16S rRNA modification in Caloramator E03

Genome GCF_006016075.1 (Clostridia); 10 of 16 orthologous groups present.

- RsmA, 16S rRNA A1518 and A1519 N6-dimethyltransferase RsmA/KsgA/DIM1 (COG0030; EC 2.1.1.182): FDN13_RS06885 (WP_138979535.1, 281 aa)
  adenosine(1518)/adenosine(1519) in 16S rRNA + 4 S-adenosyl-L-methionine = N(6)-dimethyladenosine(1518)/N(6)-dimethyladenosine(1519) in 16S rRNA + 4 S-adenosyl-L-homocysteine + 4 H(+)
- RsmB, 16S rRNA C967 or C1407 C5-methylase, RsmB/RsmF family (COG0144; EC 2.1.1.176): FDN13_RS00080 (WP_138978303.1, 446 aa), FDN13_RS01785 (WP_138978608.1, 183 aa), FDN13_RS01790 (WP_168190035.1, 135 aa), FDN13_RS12570 (WP_138980709.1, 450 aa)
  cytidine(967) in 16S rRNA + S-adenosyl-L-methionine = 5-methylcytidine(967) in 16S rRNA + S-adenosyl-L-homocysteine + H(+)
- RsmD, 16S rRNA G966 N2-methylase RsmD (COG0742; EC 2.1.1.171): FDN13_RS00135 (WP_138978313.1, 189 aa)
  guanosine(966) in 16S rRNA + S-adenosyl-L-methionine = N(2)-methylguanosine(966) in 16S rRNA + S-adenosyl-L-homocysteine + H(+)
- RsmE, 16S rRNA U1498 N3-methylase RsmE (COG1385; EC 2.1.1.193): FDN13_RS01135 (WP_138978495.1, 251 aa)
  uridine(1498) in 16S rRNA + S-adenosyl-L-methionine = N(3)-methyluridine(1498) in 16S rRNA + S-adenosyl-L-homocysteine + H(+)
- RsmG, 16S rRNA G527 N7-methylase RsmG (COG0357; EC 2.1.1.170): FDN13_RS07720 (WP_138979671.1, 239 aa)
  guanosine(527) in 16S rRNA + S-adenosyl-L-methionine = N(7)-methylguanosine(527) in 16S rRNA + S-adenosyl-L-homocysteine
- RmsH, 16S rRNA C1402 N4-methylase RsmH (COG0275; EC 2.1.1.199): FDN13_RS02125 (WP_138978668.1, 310 aa)
  cytidine(1402) in 16S rRNA + S-adenosyl-L-methionine = N(4)-methylcytidine(1402) in 16S rRNA + S-adenosyl-L-homocysteine + H(+)
- RsmI, 16S rRNA C1402 (ribose-2'-O) methylase RsmI (COG0313; EC 2.1.1.198): FDN13_RS06940 (WP_138979546.1, 281 aa)
  cytidine(1402) in 16S rRNA + S-adenosyl-L-methionine = 2'-O-methylcytidine(1402) in 16S rRNA + S-adenosyl-L-homocysteine + H(+)
- RimM, 16S rRNA maturation factor RimM (COG0806): FDN13_RS00265 (WP_138978336.1, 168 aa)
- RsuA, 16S rRNA U516 or 23S rRNA U2605 pseudouridylate synthase RsuA (COG1187; EC 5.4.99.19): FDN13_RS02335 (WP_138978710.1, 235 aa)
  uridine(516) in 16S rRNA = pseudouridine(516) in 16S rRNA
- YbeY, 16S rRNA maturation RNase YbeY (COG0319): FDN13_RS01090 (WP_138978487.1, 160 aa)
Not found in this genome: RsmC (COG2813), IMP4 (COG2136), Nop10 (COG2260), Tsr3 (COG2042), GAR1 (COG3277), RlmE (COG0293)
